Organism: Rattus norvegicus (translated from human by orthology)
Evidence: text mining, prediction, high-throughput screens or automatic expansion of pathway diagrams; not curated as such by hand

Text-mined or predicted regulation:
- Sp3 induces transcription of [this gene product] [ExTRI; PMID 12752447, 16709865]
- Ets2 induces transcription of [this gene product] [GEREDB; PMID 18801734]
- Hnf4a induces transcription of [this gene product] [ExTRI; PMID 12594208]
- Spi1 induces transcription of [this gene product] [ExTRI, PAZAR, DoRothEA confidence D; PMID 16709865]
- Transcription factors without a cited paper, each regulates transcription of [this gene product]: Ets1 [ARACNe-GTEx, RegNetwork, TRED, DoRothEA confidence D]; Jun [RegNetwork, TRED, DoRothEA confidence D]

Target: A6K5C1
Identifier: A6K5C1